Organism: Spirodela polyrhiza
Source: SpirodelaCyc enzyme list, placed on PMN pathways by enzyme name (computationally predicted pathway/genome database)

Reaction steps:
1. chorismate => prephenate (EC 5.4.99.5)
   enzyme: chorismate mutase, encoded by SPIPO5G0011200, SPIPO2G0092500, SPIPO3G0106000
2. prephenate + L-glutamate <=> L-arogenate + 2-oxoglutarate (EC 2.6.1.79)
   no enzyme is linked to this step in the database
3. L-arogenate + NADP+ => L-tyrosine + CO2 + NADPH (EC 1.3.1.78)
   enzyme: arogenate dehydrogenase, encoded by SPIPO23G0042500, SPIPO31G0011100

Genes (5): SPIPO5G0011200, SPIPO2G0092500, SPIPO3G0106000, SPIPO23G0042500, SPIPO31G0011100

Pathway name: L-tyrosine biosynthesis II

Identifier: PWY-3461
Synonyms: pretyrosine pathway
Pathway class: L-tyrosine Biosynthesis
Part of: superpathway of L-phenylalanine and L-tyrosine biosynthesis
Linked pathways: chorismate -> chorismate biosynthesis I
Evidence in the reference record: computational

Summary (from the reference record of this pathway):
The three aromatic amino acids, tryptophan, tyrosine, and phenylalanine, derived from the common precursor chorismate, are not only constituents of proteins but also precursors of many secondary metabolites found in plants. There are two possible routes to synthesize tyrosine from the intermediate prephenate: via arogenate by the activity of prephenate aminotransferase or via p-hydroxyphenylpyruvate by the activity of prephenate dehydrogenase. The p-hydroxyphenylpyruvate route has been confirmed in many microorganisms including E.coli and yeast. However, compiling evidence suggests that many plants employ the arogenate route. The alternative p-hydroxyphenylpyruvate route cannot be completely ruled out for plants based on the facts: 1) early studies detected prephenate dehydrogenase activity in mung bean shoots[PMID 4379953], 2) the Arabidopsis arogenate dehydrogenase TyrAAT2 presents a weak prephenate dehydrogenase activity[PMID 12354106], even though the high Km for prephenate and low specific activity of prephenate dehydrogenase reaction indicates the reaction is unlikely physiologically significant. The two alternative routes have been reported co-exist in many other microorganisms. Arogenate is the branch-point and the immediate precursor for the synthesis of both tyrosine and phenylalanine. Arogenate dehydrogenase is the key enzyme channeling arogenate towards tyrosine synthesis. Its activity is strongly feedback inhibited by tyrosine. The Arabidopsis arogenate dehydrogenase is strictly NADP-dependent, whereas the maize enzyme is strictly NAD-dependent[PMID 12354106].
